Target: Cdh23
Organism: Mus musculus (translated from human by orthology)
Identifier: Q99PF4
Protein name: Cadherin-23

Regulation collected from pathway and interaction resources:
- Ar (Androgen receptor) regulates transcription of Cdh23 [HTRIdb; PMID 20610535]
- Nr1i2 (Nuclear receptor subfamily 1 group I member 2) induces transcription of Cdh23 [HTRI, HTRIdb, DoRothEA confidence D; PMID 19129222]
- Tal1 (T-cell acute lymphocytic leukemia protein 1 homolog) induces transcription of Cdh23 [DoRothEA-A, HTRI, HTRIdb, PAZAR, ReMap, DoRothEA confidence A; PMID 20028976]
- Binding partners, no direction known: Magi1 [SPIKE; PMID 18971469]; Myo1c [SPIKE; PMID 17050716]; Ush1c [DIP, ELM, HINT, HPRD, LMPID, Lit-BM-17, SPIKE; PMID 19297620, 12407180, 12485990, 12588794, 22879593, 15590703, 16713569]